# Inositol phosphate metabolism - Alkalihalobacillus phoenicis
KEGG pathway aphe00562
Organism: Alkalihalobacillus phoenicis (Prokaryotes > Bacteria > Bacilli > Alkalihalobacillus)
The steps and any description are KEGG's general ones. This genome's genes are matched to them by orthology.
Only part of this genome's gene assignments is listed here.
Class: Metabolism > Carbohydrate metabolism

Reactions:
Glycerone phosphate => D-Glyceraldehyde 3-phosphate. D-Glyceraldehyde 3-phosphate <=> Glycerone phosphate (R01015, EC 5.3.1.1). Catalysed by triosephosphate isomerase (TIM): tpiA (AA0017_00535).
